Ethanolamine degradation in Saccharomonospora glauca K62

Class: Amine and polyamine degradation. Proteins placed by automatic annotation (unreviewed entries).

Member: ethanolamine ammonia-lyase (EC 4.3.1.7). Genes: eutB (SacglDRAFT_02349, I1D2S0), eutC (SacglDRAFT_02360, I1D2T0)
  ethanolamine = acetaldehyde + NH4(+) [RHEA:15313]
